Organism: Beta vulgaris subsp. vulgaris
Source: MapMan bin assignment (MapMan store resource 534)

Genes assigned to this bin (2):
- bv5_119220_pexx
- bv5_121470_qmtp

MapMan bin: Nucleotide metabolism > pyrimidines > de novo biosynthesis > CTP synthetase (CTPS)
Identifier: 6.2.1.6
Parent bin: Nucleotide metabolism > pyrimidines > de novo biosynthesis
